microRNA family: miR-362-5p/500-5p (seed AUCCUUG)
Species: Rattus norvegicus
Database: TargetScanHuman 8.0
Description: Members: rno-miR-362-5p AAUCCUUGGAACCUAGGUGUGAAU; rno-miR-500-5p AAUCCUUGCUAUCUGGGUGCUUAG
Method: default predictions from seed matches in 3' UTRs; a lower score predicts stronger repression; sites lie in this species' sequence aligned to the human 3' UTR, and genes are matched by the human symbol

Cumulative weighted context++ score -0.4 or lower (6):
- Sys1 (Sys1 golgi trafficking protein)
- DAZ4
- Nhlh1 (nescient helix loop helix 1)
- DAZ3
- DAZ2
- DAZ1

Score from -0.4 to -0.2 (28):
Dll1, Gpr180, Ptprd, Cdip1, Luc7l3, Dennd6a, Coro2b, Eif3a, Dpp8, Plp1, Dcx, Tfam, Rlim, Gpr61, Strn3, Cpeb4, CCDC140, Dcun1d1, Snx18, Epdr1, Vamp4, Kcnn3, Prkca, Chsy1, Parg,
Lpin1, Slc17a7, Prim2

Score weaker than -0.2, or not scored (84):
Smg1, Arhgef12, Olig3, Isy1, Rnf11, Kif1c, St13, Arfgef1, Gpr155, Tlcd5, Cdk5r1, Fam47e, Mex3a, Thsd4, Chmp5, Mlec, Npepps, Psma4, Rc3h1, Mypn, Tmem115, Nrxn3, Lin52, CTC-432M15.3, Atxn1l,
Erbb4, Ap5m1, Snd1, P3h1, Zbtb20, Kdm5c, Zc3h4, Nmt1, Trpm3, Sema3a, Rab43, Mylk, Plagl2, Chd1, Slf1, Cbfa2t3, Irag1, Ap1ar, Ldlrad1, C3orf80, Usp15, Zfp688, Kcnrg, Stx7, Mlx,
Mthfd1l, Cc2d1b, Cyld, Rims4, Dnajc11, Dst, Chic2, Sema4f, Ppip5k2, Nkx6-1, Purb, Prox1, Rapgef6, Ythdf3, Eif2s2, Plxnb1, Fbxo45, Calcoco1, Loxl3, Creb1, Prr11, Trim3, Pak3, Slc16a7, ZNF207,
Qtman, Med1, Trps1, Sptbn2, Ppp1r12a, Pign, Dvl3, Lrp6, Ube2e3
